One subsystem of Gut microbiome atlas model msp_0094, a genome-scale metabolic model of unclassified Roseburia (metagenomic species pangenome msp_0094): 12 reactions.
The model file names no subsystems; reactions are grouped by the subsystem or pathway that their identifiers have in BiGG, VMH, KEGG or MetaCyc, so a group may be only a fragment of its pathway.

reaction | equation | compartment | EC | gene rule | PMID
L-Leucine:2-oxoglutarate aminotransferase | 2-Oxoglutarate + L-Leucine <=> L-Glutamate + 4MOP | cytosol | 2.6.1.42, 2.6.1.6, 2.6.1.67 | - | -
L-Valine:2-oxoglutarate aminotransferase | 2-Oxoglutarate + L-Valine <=> L-Glutamate + 3-Methyl-2-oxobutanoate | cytosol | 2.6.1.42, 2.6.1.6 | - | -
L-Isoleucine:2-oxoglutarate aminotransferase | 2-Oxoglutarate + L-Isoleucine <=> L-Glutamate + 3MOP | cytosol | 2.6.1.42 | - | -
rxn07434 | TPP + H+ + 3MOP => CO2 + 2-Methyl-1-hydroxybutyl-TPP | cytosol | 1.2.4.4 | - | -
rxn07435 | Lipoamide + 2-Methyl-1-hydroxybutyl-TPP => TPP + S-(2-Methylbutanoyl)-dihydrolipoamide-E | cytosol | 1.2.4.4 | - | -
rxn07430 | TPP + H+ + 3-Methyl-2-oxobutanoate => CO2 + 2-Methyl-1-hydroxypropyl-TPP | cytosol | 1.2.4.4 | - | -
rxn07431 | Lipoamide + 2-Methyl-1-hydroxypropyl-TPP => TPP + S-(2-Methylpropionyl)-dihydrolipoamide | cytosol | 1.2.4.4 | - | -
rxn07432 | TPP + H+ + 4MOP => CO2 + 3-Methyl-1-hydroxybutyl-TPP | cytosol | 1.2.4.4 | - | -
rxn07433 | Lipoamide + 3-Methyl-1-hydroxybutyl-TPP => TPP + S-(3-Methylbutanoyl)-dihydrolipoamide-E | cytosol | 1.2.4.4 | - | -
Propanoyl-CoA:carbon-dioxide ligase (ADP-forming) | ATP + Propionyl-CoA + H2CO3 => ADP + Phosphate + H+ + D-methylmalonyl-CoA | cytosol | 6.4.1.3 | - | -
(S)-Methylmalonate semialdehyde:NAD+ oxidoreductase | H2O + NAD + 3-Oxo-2-methylpropanoate => NADH + 2 H+ + Methylmalonate | cytosol | 1.2.1.3 | - | -
3-Methylbutanoyl-CoA:(acceptor) 2,3-oxidoreductase | FADH2 + Dimethylacryloyl-CoA => FAD + Isovaleryl-CoA | cytosol | 1.3.99.3, 1.3.99.10 | - | -

Subsystem: Valine, leucine and isoleucine degradation